A KEGG organism pathway
Organism: Nanchangia anserum (Prokaryotes > Bacteria > Actinomycetota > Nanchangia)
The steps and any description are KEGG's general ones. This genome's genes are matched to them by orthology.

## Reactions
2-Oxo-2,3-dihydrofuran-5-acetate => 3-Oxoadipate. 2-Oxo-2,3-dihydrofuran-5-acetate + H2O <=> 3-Oxoadipate (R02991, EC 3.1.1.24). Catalysed by 3-oxoadipate enol-lactonase: H8R18_07000.
2-Carboxy-2,5-dihydro-5-oxofuran-2-acetate <=> 2-Oxo-2,3-dihydrofuran-5-acetate. 2-Carboxy-2,5-dihydro-5-oxofuran-2-acetate <=> 2-Oxo-2,3-dihydrofuran-5-acetate + CO2 (R03470, EC 4.1.1.44). Catalysed by 4-carboxymuconolactone decarboxylase: H8R18_05650.

The pathway described above: Benzoate degradation - Nanchangia anserum
KEGG pathway wik00362
Class: Metabolism > Xenobiotics biodegradation and metabolism
